Cysteine and methionine metabolism - Streptomyces sp. NL15-2K
KEGG pathway kbu00270
Organism: Streptomyces sp. NL15-2K (Prokaryotes > Bacteria > Actinomycetota > Streptomyces)
Projected from a reference pathway through KEGG orthologs, so not all of it need apply to this organism.
Class: Metabolism > Amino acid metabolism

[Methionine biosynthesis, aspartate => homoserine => methionine (module M00017, complete in this genome)]
1) L-Aspartate => 4-Phospho-L-aspartate. ATP + L-Aspartate <=> ADP + 4-Phospho-L-aspartate (R00480, EC 2.7.2.4). Catalysed by aspartate kinase: Q4V64_28705.
2) 4-Phospho-L-aspartate => L-Aspartate 4-semialdehyde. L-Aspartate 4-semialdehyde + Orthophosphate + NADP+ <=> 4-Phospho-L-aspartate + NADPH + H+ (R02291, EC 1.2.1.11). Catalysed by aspartate-semialdehyde dehydrogenase: Q4V64_17195, Q4V64_28710.
3) L-Aspartate 4-semialdehyde <=> L-Homoserine. L-Homoserine + NAD+ <=> L-Aspartate 4-semialdehyde + NADH + H+ (R01773, EC 1.1.1.3). Catalysed by homoserine dehydrogenase: Q4V64_35885, Q4V64_35910. Alternatively: L-Homoserine + NADP+ <=> L-Aspartate 4-semialdehyde + NADPH + H+ (R01775, EC 1.1.1.3). Catalysed by homoserine dehydrogenase: Q4V64_35885, Q4V64_35910.
4) L-Homoserine <=> O-Succinyl-L-homoserine. Succinyl-CoA + L-Homoserine <=> CoA + O-Succinyl-L-homoserine (R01777, EC 2.3.1.46). Catalysed by homoserine O-acetyltransferase/O-succinyltransferase: Q4V64_01535.
5) O-Succinyl-L-homoserine => L-Cystathionine. O-Succinyl-L-homoserine + L-Cysteine <=> L-Cystathionine + Succinate (R03260, EC 2.5.1.48). Catalysed by cystathionine gamma-synthase: Q4V64_33115.
6) From the product of step 3: L-Homoserine => O-Phospho-L-homoserine. ATP + L-Homoserine <=> ADP + O-Phospho-L-homoserine (R01771, EC 2.7.1.39). Catalysed by homoserine kinase: thrB (Q4V64_35920).
7) O-Phospho-L-homoserine => L-Cystathionine. Reaction R13363. No gene is listed for this step.
8) L-Cystathionine => L-Homocysteine. L-Cystathionine + H2O <=> L-Homocysteine + Ammonia + Pyruvate (R01286, EC 4.4.1.13). Catalysed by cysteine-S-conjugate beta-lyase: Q4V64_02910.
9) L-Homocysteine => L-Methionine. 5-Methyltetrahydrofolate + L-Homocysteine <=> Tetrahydrofolate + L-Methionine (R00946, EC 2.1.1.13). Catalysed by 5-methyltetrahydrofolate--homocysteine methyltransferase: metH (Q4V64_10150).

[Methionine degradation (module M00035, complete in this genome)]
1) L-Methionine => S-Adenosyl-L-methionine. Orthophosphate + Diphosphate + S-Adenosyl-L-methionine <=> ATP + L-Methionine + H2O (R00177, EC 2.5.1.6). Catalysed by S-adenosylmethionine synthetase: metK (Q4V64_09055).
2) S-Adenosyl-L-methionine => S-Adenosyl-L-homocysteine. S-Adenosyl-L-methionine + DNA cytosine <=> S-Adenosyl-L-homocysteine + 5-Methylcytosine in DNA (R04858, EC 2.1.1.37). Catalysed by DNA (cytosine-5)-methyltransferase 1: Q4V64_19015, Q4V64_19020.
3) S-Adenosyl-L-homocysteine => L-Homocysteine. S-Adenosyl-L-homocysteine + H2O <=> Adenosine + L-Homocysteine (R00192, EC 3.13.2.1). Catalysed by adenosylhomocysteinase: ahcY (Q4V64_20090).
4) L-Serine + L-Homocysteine => L-Cystathionine. L-Serine + L-Homocysteine <=> L-Cystathionine + H2O (R01290, EC 4.2.1.22). Catalysed by cystathionine beta-synthase: Q4V64_20580.

[Further reactions]
S-Adenosylmethioninamine => 5'-Methylthioadenosine. S-Adenosylmethioninamine + Putrescine <=> 5'-Methylthioadenosine + Spermidine (R01920, EC 2.5.1.16). Catalysed by spermidine synthase: Q4V64_28415, Q4V64_48900.
5'-Methylthioadenosine => S-Methyl-5-thio-D-ribose 1-phosphate. 5'-Methylthioadenosine + Orthophosphate <=> Adenine + S-Methyl-5-thio-D-ribose 1-phosphate (R01402, EC 2.4.2.28). Catalysed by 5'-methylthioadenosine phosphorylase: Q4V64_21500; purine-nucleoside/S-methyl-5'-thioadenosine phosphorylase / adenosine deaminase: pgeF (Q4V64_13040).
S-Methyl-5-thio-D-ribose 1-phosphate <=> S-Methyl-5-thio-D-ribulose 1-phosphate (R04420, EC 5.3.1.23). Catalysed by methylthioribose-1-phosphate isomerase: mtnA (Q4V64_20030).
L-Cystathionine <=> L-Cysteine. L-Cystathionine + H2O <=> L-Cysteine + Ammonia + 2-Oxobutanoate (R01001, EC 4.4.1.1). Catalysed by cystathionine gamma-lyase: Q4V64_25670.
O-Acetyl-L-serine + Hydrogen sulfide => L-Cysteine. O-Acetyl-L-serine + Hydrogen sulfide <=> L-Cysteine + Acetate (R00897, EC 2.5.1.47). Catalysed by cysteine synthase: Q4V64_49740.
5'-Methylthioadenosine => 5'-S-Methyl-5'-thioinosine. 5'-Methylthioadenosine + H2O <=> 5'-S-Methyl-5'-thioinosine + Ammonia (R09660, EC 3.5.4.31). Catalysed by 5-methylthioadenosine/S-adenosylhomocysteine deaminase: Q4V64_06500, Q4V64_12405, Q4V64_14360, Q4V64_49860.
L-Homocysteine => L-Methionine. S-Methyl-L-methionine + L-Homocysteine <=> 2 L-Methionine (R11063, EC 2.1.1.10). Catalysed by homocysteine S-methyltransferase: mmuM (Q4V64_40880).
S-Inosyl-L-homocysteine => S-Adenosyl-L-homocysteine. S-Adenosyl-L-homocysteine + H2O <=> S-Inosyl-L-homocysteine + Ammonia (R00193, EC 3.5.4.28). Catalysed by 5-methylthioadenosine/S-adenosylhomocysteine deaminase: Q4V64_06500, Q4V64_12405, Q4V64_14360, Q4V64_49860.
L-Homoserine => O-Acetyl-L-homoserine. Acetyl-CoA + L-Homoserine <=> CoA + O-Acetyl-L-homoserine (R01776, EC 2.3.1.31). Catalysed by homoserine O-acetyltransferase/O-succinyltransferase: Q4V64_01535.
O-Acetyl-L-homoserine => L-Homocysteine. O-Acetyl-L-homoserine + Thiosulfate + Thioredoxin + H+ <=> L-Homocysteine + Sulfite + Thioredoxin disulfide + Acetate (R02026). Catalysed by cystathionine gamma-synthase: Q4V64_33115.
O-Acetyl-L-homoserine => L-Cystathionine. O-Acetyl-L-homoserine + L-Cysteine <=> L-Cystathionine + Acetate (R03217, EC 2.5.1.48). Catalysed by cystathionine gamma-synthase: Q4V64_33115.
O-Succinyl-L-homoserine => 2-Oxobutanoate. O-Succinyl-L-homoserine + H2O <=> 2-Oxobutanoate + Succinate + Ammonia (R00999, EC 2.5.1.48). Catalysed by cystathionine gamma-synthase: Q4V64_33115.
2-Oxobutanoate <=> (S)-2-Aminobutanoate. (S)-2-Aminobutanoate + 2-Oxoglutarate <=> 2-Oxobutanoate + L-Glutamate (R10991, EC 2.6.1.42). Catalysed by branched-chain amino acid aminotransferase: Q4V64_09465, Q4V64_37355.
(S)-2-Aminobutanoate => gamma-L-Glutamyl-L-2-aminobutyrate. ATP + L-Glutamate + (S)-2-Aminobutanoate <=> ADP + Orthophosphate + gamma-L-Glutamyl-L-2-aminobutyrate (R10993, EC 6.3.2.2). Catalysed by glutamate---cysteine ligase: egtA (Q4V64_04970).
O-Succinyl-L-homoserine => L-Homocysteine. O-Succinyl-L-homoserine + Hydrogen sulfide <=> L-Homocysteine + Succinate (R01288, EC 2.5.1.48). Catalysed by cystathionine gamma-synthase: Q4V64_33115.
L-Cysteine <=> Pyruvate. L-Cysteine + H2O <=> Hydrogen sulfide + Pyruvate + Ammonia (R00782, EC 4.4.1.1, 4.4.1.13). Catalysed by cystathionine gamma-lyase: Q4V64_25670; cysteine-S-conjugate beta-lyase: Q4V64_02910.
3-Sulfino-L-alanine => 3-Sulfinylpyruvate. 3-Sulfino-L-alanine + 2-Oxoglutarate <=> 3-Sulfinylpyruvate + L-Glutamate (R02619, EC 2.6.1.1). Catalysed by aspartate aminotransferase: Q4V64_31075.
Mercaptopyruvate => Pyruvate. Mercaptopyruvate + Thioredoxin <=> Hydrogen sulfide + Pyruvate + Thioredoxin disulfide (R03105, EC 2.8.1.2). Catalysed by thiosulfate/3-mercaptopyruvate sulfurtransferase: Q4V64_23960, Q4V64_39070, Q4V64_50125.
L-Cysteine <=> Mercaptopyruvate. L-Cysteine + 2-Oxoglutarate <=> Mercaptopyruvate + Glutamate (R00896, EC 2.6.1.1). Catalysed by aspartate aminotransferase: Q4V64_31075.
L-Cysteate <=> 3-Sulfopyruvate. L-Cysteate + 2-Oxoglutarate <=> 3-Sulfopyruvate + L-Glutamate (R02433, EC 2.6.1.1). Catalysed by aspartate aminotransferase: Q4V64_31075.
L-Cystine => Thiocysteine. L-Cystine + H2O <=> Pyruvate + Ammonia + Thiocysteine (R02408, EC 4.4.1.1, 4.4.1.13). Catalysed by cystathionine gamma-lyase: Q4V64_25670; cysteine-S-conjugate beta-lyase: Q4V64_02910.
L-Serine => Dehydroalanine. L-Serine <=> Dehydroalanine + H2O (R00590, EC 4.3.1.17). Catalysed by L-serine dehydratase: Q4V64_36960.
O-Phospho-L-serine <=> 3-Phosphonooxypyruvate. O-Phospho-L-serine + 2-Oxoglutarate <=> 3-Phosphonooxypyruvate + L-Glutamate (R04173, EC 2.6.1.52). Catalysed by phosphoserine aminotransferase: serC (Q4V64_23020).
3-Phosphonooxypyruvate <=> 3-Phospho-D-glycerate. 3-Phospho-D-glycerate + NAD+ <=> 3-Phosphonooxypyruvate + NADH + H+ (R01513, EC 1.1.1.95). Catalysed by D-3-phosphoglycerate dehydrogenase / 2-oxoglutarate reductase: Q4V64_10445, Q4V64_17100, serA (Q4V64_37265), Q4V64_53010.
O-Phospho-L-serine => L-Cysteine. O-Phospho-L-serine + Hydrogen sulfide <=> L-Cysteine + Orthophosphate (R07274, EC 2.5.1.47). Catalysed by cysteine synthase: Q4V64_49740.
O-Phospho-L-serine => S-Sulfo-L-cysteine. O-Phospho-L-serine + Thiosulfate <=> S-Sulfo-L-cysteine + Orthophosphate (R12092, EC 2.8.5.1). Catalysed by S-sulfo-L-cysteine synthase (3-phospho-L-serine-dependent): Q4V64_35645.
1-Aminocyclopropane-1-carboxylate => 2-Oxobutanoate. 1-Aminocyclopropane-1-carboxylate + H2O <=> 2-Oxobutanoate + Ammonia (R00997, EC 3.5.99.7). Catalysed by 1-aminocyclopropane-1-carboxylate deaminase: Q4V64_11900, Q4V64_35070.
(2R)-3-Sulfolactate <=> 3-Sulfopyruvate. (2R)-3-Sulfolactate + NAD+ <=> 3-Sulfopyruvate + NADH + H+ (R07136, EC 1.1.1.37). Catalysed by malate dehydrogenase: Q4V64_32070.

[Modules complete in this genome]
Methionine degradation (M00035)
Cysteine biosynthesis, homocysteine + serine => cysteine (M00338)
Methionine biosynthesis, aspartate => homoserine => methionine (M00017)
